# Protein homeostasis > ubiquitin-proteasome system > ubiquitin-fold protein deconjugation > RUB deconjugation > COP9 signalosome complex > component CSN4

Organism: Davidia involucrata
Source: MapMan bin assignment (PLAZA 5.0)

Genes assigned to this bin (1):
- Dinv36062

Identifier: 19.2.3.3.1.4
Parent bin: Protein homeostasis > ubiquitin-proteasome system > ubiquitin-fold protein deconjugation > RUB deconjugation > COP9 signalosome complex
